Pathway: DNA replication - Capillimicrobium parvum
KEGG pathway sbae03030
Organism: Capillimicrobium parvum (Prokaryotes > Bacteria > Actinomycetota > Capillimicrobium)
Genes are placed on KEGG's reference pathway by orthology. The organism may not use every step.
Class: Genetic Information Processing > Replication and repair

## Genes
dnaE1 (DSM104329_02626): DNA polymerase III subunit alpha [K02337; EC 2.7.7.7]
dnaC (DSM104329_05720): Replicative DNA helicase [K02314; EC 5.6.2.3]
ssb (DSM104329_05717): Single-stranded DNA-binding protein [K03111]
rnhA (DSM104329_03000): Ribonuclease H [K03469; EC 3.1.26.4]
rnhB (DSM104329_02252): Ribonuclease HII [K03470; EC 3.1.26.4]
polA_1 (DSM104329_03886): DNA polymerase I [K02335; EC 2.7.7.7]
ligA_1 (DSM104329_02805): DNA ligase [K01972; EC 6.5.1.2]
ligA_2 (DSM104329_04633): DNA ligase [K01972; EC 6.5.1.2]
